A KEGG organism pathway
Organism: Coprinopsis cinerea (gray shag) (Eukaryotes > Fungi > Basidiomycetes > Agaricomycetes)
Projected from a reference pathway through KEGG orthologs, so not all of it need apply to this organism.

Reaction sequence 1 (genes listed for only part of it):
Step 1: CO2 + D-Ribulose 1,5-bisphosphate => 3-Phospho-D-glycerate. Reaction R00024. No gene is listed for this step.
Step 2: 3-Phospho-D-glycerate => 3-Phospho-D-glyceroyl phosphate. ATP + 3-Phospho-D-glycerate <=> ADP + 3-Phospho-D-glyceroyl phosphate (R01512, EC 2.7.2.3). Catalysed by phosphoglycerate kinase: CC1G_05205.
Step 3: 3-Phospho-D-glyceroyl phosphate => D-Glyceraldehyde 3-phosphate. D-Glyceraldehyde 3-phosphate + Orthophosphate + NAD+ <=> 3-Phospho-D-glyceroyl phosphate + NADH + H+ (R01061, EC 1.2.1.12). Catalysed by glyceraldehyde 3-phosphate dehydrogenase (phosphorylating): CC1G_09116, CC1G_09117.
Step 4: D-Glyceraldehyde 3-phosphate <=> Glycerone phosphate (R01015, EC 5.3.1.1). Catalysed by triosephosphate isomerase (TIM): CC1G_07287.
Step 5: D-Glyceraldehyde 3-phosphate + Glycerone phosphate => D-Fructose 1,6-bisphosphate. D-Fructose 1,6-bisphosphate <=> Glycerone phosphate + D-Glyceraldehyde 3-phosphate (R01068, EC 4.1.2.13). Catalysed by fructose-bisphosphate aldolase, class II: CC1G_06383, CC1G_06653.
Step 6: D-Fructose 1,6-bisphosphate => D-Fructose 6-phosphate. D-Fructose 1,6-bisphosphate + H2O <=> D-Fructose 6-phosphate + Orthophosphate (R00762, EC 3.1.3.11). Catalysed by fructose-1,6-bisphosphatase I: CC1G_04247.
Step 7: D-Fructose 6-phosphate + D-Glyceraldehyde 3-phosphate <=> D-Erythrose 4-phosphate + D-Xylulose 5-phosphate (R01067, EC 2.2.1.1). Catalysed by transketolase: CC1G_03857.
Step 8: D-Erythrose 4-phosphate + Glycerone phosphate => Sedoheptulose 1,7-bisphosphate. Sedoheptulose 1,7-bisphosphate <=> Glycerone phosphate + D-Erythrose 4-phosphate (R01829, EC 4.1.2.13). Catalysed by fructose-bisphosphate aldolase, class II: CC1G_06383, CC1G_06653.
Step 9: From the product of step 7: D-Erythrose 4-phosphate + D-Fructose 6-phosphate => Sedoheptulose 7-phosphate + D-Glyceraldehyde 3-phosphate. Sedoheptulose 7-phosphate + D-Glyceraldehyde 3-phosphate <=> D-Erythrose 4-phosphate + D-Fructose 6-phosphate (R08575, EC 2.2.1.2). Catalysed by transaldolase: CC1G_01525, CC1G_07747.
Step 10: From the product of step 8: Sedoheptulose 1,7-bisphosphate => Sedoheptulose 7-phosphate. Reaction R01845. No gene is listed for this step.
Step 11: Sedoheptulose 7-phosphate + D-Glyceraldehyde 3-phosphate <=> D-Ribose 5-phosphate + D-Xylulose 5-phosphate (R01641, EC 2.2.1.1). Catalysed by transketolase: CC1G_03857.
Step 12: D-Ribose 5-phosphate <=> D-Ribulose 5-phosphate (R01056, EC 5.3.1.6). Catalysed by ribose 5-phosphate isomerase A: CC1G_09808.
Step 13: From the product of step 11: D-Xylulose 5-phosphate => D-Ribulose 5-phosphate. D-Ribulose 5-phosphate <=> D-Xylulose 5-phosphate (R01529, EC 5.1.3.1). Catalysed by ribulose-phosphate 3-epimerase: CC1G_10281.
Step 14: D-Ribulose 5-phosphate => D-Ribulose 1,5-bisphosphate. Reaction R01523. No gene is listed for this step.

Reaction sequence 2 (genes listed for only part of it):
Step 1: Phosphoenolpyruvate => Oxaloacetate. Reaction R00345. No gene is listed for this step.
Step 2: Oxaloacetate <=> L-Aspartate. L-Aspartate + 2-Oxoglutarate <=> Oxaloacetate + L-Glutamate (R00355, EC 2.6.1.1). Catalysed by aspartate aminotransferase, cytoplasmic: CC1G_04317; aspartate aminotransferase, mitochondrial: CC1G_06748.
Step 3: L-Aspartate <=> Oxaloacetate. Reaction R00355 (CC1G_04317, CC1G_06748), as in step 2 of reaction sequence 2.
Step 4: Oxaloacetate => Phosphoenolpyruvate. ATP + Oxaloacetate <=> ADP + Phosphoenolpyruvate + CO2 (R00341, EC 4.1.1.49). Catalysed by phosphoenolpyruvate carboxykinase (ATP): CC1G_02063.

Further reactions:
* Oxaloacetate => (S)-Malate. (S)-Malate + NAD+ <=> Oxaloacetate + NADH + H+ (R00342, EC 1.1.1.37). Catalysed by malate dehydrogenase: CC1G_09115, CC1G_06656.
* Pyruvate <=> L-Alanine. L-Alanine + 2-Oxoglutarate <=> Pyruvate + L-Glutamate (R00258, EC 2.6.1.2). Catalysed by alanine transaminase: CC1G_08664.
* (S)-Malate <=> Pyruvate + CO2. (S)-Malate + NADP+ <=> Pyruvate + CO2 + NADPH + H+ (R00216, EC 1.1.1.40). Catalysed by malate dehydrogenase (oxaloacetate-decarboxylating)(NADP+): CC1G_07719, CC1G_07119.

The pathway described above: Carbon fixation in photosynthetic organisms - Coprinopsis cinerea (gray shag)
KEGG pathway cci00710
Class: Metabolism > Energy metabolism
